Fatty acid degradation - Lathyrus oleraceus (garden pea)
KEGG pathway psat00071
Organism: Lathyrus oleraceus (garden pea) (Eukaryotes > Plants > Eudicots > Pea family)
The steps and any description are KEGG's general ones. This genome's genes are matched to them by orthology.
Class: Metabolism > Lipid metabolism

## beta-Oxidation (module M00087, complete in this genome)
Step 1: Palmitoyl-CoA => trans-Hexadec-2-enoyl-CoA. Palmitoyl-CoA + FAD <=> trans-Hexadec-2-enoyl-CoA + FADH2 (R01279, EC 1.3.3.6, 1.3.8.7). Catalysed by acyl-CoA oxidase: 127108386, 127074199, 127120594, 127101190, 127127446; acyl-CoA dehydrogenase: 127073387.
Step 2: trans-Hexadec-2-enoyl-CoA <=> (S)-3-Hydroxyhexadecanoyl-CoA. (S)-3-Hydroxyhexadecanoyl-CoA <=> trans-Hexadec-2-enoyl-CoA + H2O (R04738, EC 4.2.1.17). Catalysed by enoyl-CoA hydratase: 127073179; enoyl-CoA hydratase/3-hydroxyacyl-CoA dehydrogenase: 127116760, 127073182, 127073286.
Step 3: (S)-3-Hydroxyhexadecanoyl-CoA <=> 3-Oxopalmitoyl-CoA. (S)-3-Hydroxyhexadecanoyl-CoA + NAD+ <=> 3-Oxopalmitoyl-CoA + NADH + H+ (R04737, EC 1.1.1.211, 1.1.1.35). Catalysed by enoyl-CoA hydratase/3-hydroxyacyl-CoA dehydrogenase: 127116760, 127073182, 127073286.
Step 4: 3-Oxopalmitoyl-CoA <=> Tetradecanoyl-CoA + Acetyl-CoA. Tetradecanoyl-CoA + Acetyl-CoA <=> CoA + 3-Oxopalmitoyl-CoA (R03991, EC 2.3.1.16). Catalysed by acetyl-CoA acyltransferase 1: 127092337, 127101654.
Step 5: Tetradecanoyl-CoA => trans-Tetradec-2-enoyl-CoA. Tetradecanoyl-CoA + FAD <=> trans-Tetradec-2-enoyl-CoA + FADH2 (R03990, EC 1.3.3.6, 1.3.8.7). Catalysed by acyl-CoA oxidase: 127108386, 127074199, 127120594, 127101190, 127127446; acyl-CoA dehydrogenase: 127073387.
Step 6: trans-Tetradec-2-enoyl-CoA <=> (S)-3-Hydroxytetradecanoyl-CoA. (S)-3-Hydroxytetradecanoyl-CoA <=> trans-Tetradec-2-enoyl-CoA + H2O (R04740, EC 4.2.1.17). Catalysed by enoyl-CoA hydratase: 127073179; enoyl-CoA hydratase/3-hydroxyacyl-CoA dehydrogenase: 127116760, 127073182, 127073286.
Step 7: (S)-3-Hydroxytetradecanoyl-CoA <=> 3-Oxotetradecanoyl-CoA. (S)-3-Hydroxytetradecanoyl-CoA + NAD+ <=> 3-Oxotetradecanoyl-CoA + NADH (R04739, EC 1.1.1.211, 1.1.1.35). Catalysed by enoyl-CoA hydratase/3-hydroxyacyl-CoA dehydrogenase: 127116760, 127073182, 127073286.
Step 8: 3-Oxotetradecanoyl-CoA <=> Lauroyl-CoA + Acetyl-CoA. Lauroyl-CoA + Acetyl-CoA <=> CoA + 3-Oxotetradecanoyl-CoA (R03858, EC 2.3.1.16). Catalysed by acetyl-CoA acyltransferase 1: 127092337, 127101654.
Step 9: Lauroyl-CoA => 2-trans-Dodecenoyl-CoA. Lauroyl-CoA + FAD <=> 2-trans-Dodecenoyl-CoA + FADH2 (R03857, EC 1.3.3.6, 1.3.8.7). Catalysed by acyl-CoA oxidase: 127108386, 127074199, 127120594, 127101190, 127127446; acyl-CoA dehydrogenase: 127073387.
Step 10: 2-trans-Dodecenoyl-CoA <=> (S)-3-Hydroxydodecanoyl-CoA. (S)-3-Hydroxydodecanoyl-CoA <=> 2-trans-Dodecenoyl-CoA + H2O (R04170, EC 4.2.1.17). Catalysed by enoyl-CoA hydratase: 127073179; enoyl-CoA hydratase/3-hydroxyacyl-CoA dehydrogenase: 127116760, 127073182, 127073286.
Step 11: (S)-3-Hydroxydodecanoyl-CoA <=> 3-Oxododecanoyl-CoA. (S)-3-Hydroxydodecanoyl-CoA + NAD+ <=> 3-Oxododecanoyl-CoA + NADH + H+ (R04741, EC 1.1.1.211, 1.1.1.35). Catalysed by enoyl-CoA hydratase/3-hydroxyacyl-CoA dehydrogenase: 127116760, 127073182, 127073286.
Step 12: 3-Oxododecanoyl-CoA <=> Decanoyl-CoA + Acetyl-CoA. Decanoyl-CoA + Acetyl-CoA <=> CoA + 3-Oxododecanoyl-CoA (R04742, EC 2.3.1.16). Catalysed by acetyl-CoA acyltransferase 1: 127092337, 127101654.
Step 13: Decanoyl-CoA => trans-Dec-2-enoyl-CoA. Decanoyl-CoA + FAD <=> trans-Dec-2-enoyl-CoA + FADH2 (R04754, EC 1.3.3.6, 1.3.8.7). Catalysed by acyl-CoA oxidase: 127108386, 127074199, 127120594, 127101190, 127127446; acyl-CoA dehydrogenase: 127073387.
Step 14: trans-Dec-2-enoyl-CoA <=> (S)-Hydroxydecanoyl-CoA. (S)-Hydroxydecanoyl-CoA <=> trans-Dec-2-enoyl-CoA + H2O (R04744, EC 4.2.1.17). Catalysed by enoyl-CoA hydratase: 127073179; enoyl-CoA hydratase/3-hydroxyacyl-CoA dehydrogenase: 127116760, 127073182, 127073286.
Step 15: (S)-Hydroxydecanoyl-CoA <=> 3-Oxodecanoyl-CoA. (S)-Hydroxydecanoyl-CoA + NAD+ <=> 3-Oxodecanoyl-CoA + NADH + H+ (R04743, EC 1.1.1.211, 1.1.1.35). Catalysed by enoyl-CoA hydratase/3-hydroxyacyl-CoA dehydrogenase: 127116760, 127073182, 127073286.
Step 16: 3-Oxodecanoyl-CoA <=> Octanoyl-CoA + Acetyl-CoA. Octanoyl-CoA + Acetyl-CoA <=> CoA + 3-Oxodecanoyl-CoA (R03778, EC 2.3.1.16). Catalysed by acetyl-CoA acyltransferase 1: 127092337, 127101654.
Step 17: Octanoyl-CoA => trans-Oct-2-enoyl-CoA. Octanoyl-CoA + FAD <=> trans-Oct-2-enoyl-CoA + FADH2 (R03777, EC 1.3.3.6, 1.3.8.7). Catalysed by acyl-CoA oxidase: 127108386, 127074199, 127120594, 127101190, 127127446; acyl-CoA dehydrogenase: 127073387.
Step 18: trans-Oct-2-enoyl-CoA <=> (S)-3-Hydroxyoctanoyl-CoA. (S)-3-Hydroxyoctanoyl-CoA <=> trans-Oct-2-enoyl-CoA + H2O (R04746, EC 4.2.1.17). Catalysed by enoyl-CoA hydratase: 127073179; enoyl-CoA hydratase/3-hydroxyacyl-CoA dehydrogenase: 127116760, 127073182, 127073286.
Step 19: (S)-3-Hydroxyoctanoyl-CoA <=> 3-Oxooctanoyl-CoA. (S)-3-Hydroxyoctanoyl-CoA + NAD+ <=> 3-Oxooctanoyl-CoA + NADH + H+ (R04745, EC 1.1.1.211, 1.1.1.35). Catalysed by enoyl-CoA hydratase/3-hydroxyacyl-CoA dehydrogenase: 127116760, 127073182, 127073286.
Step 20: 3-Oxooctanoyl-CoA <=> Hexanoyl-CoA + Acetyl-CoA. Hexanoyl-CoA + Acetyl-CoA <=> CoA + 3-Oxooctanoyl-CoA (R04747, EC 2.3.1.16). Catalysed by acetyl-CoA acyltransferase 1: 127092337, 127101654.
Step 21: Hexanoyl-CoA => trans-Hex-2-enoyl-CoA. Hexanoyl-CoA + FAD <=> trans-Hex-2-enoyl-CoA + FADH2 (R04751, EC 1.3.3.6, 1.3.8.7). Catalysed by acyl-CoA oxidase: 127108386, 127074199, 127120594, 127101190, 127127446; acyl-CoA dehydrogenase: 127073387.
Step 22: trans-Hex-2-enoyl-CoA <=> (S)-Hydroxyhexanoyl-CoA. (S)-Hydroxyhexanoyl-CoA <=> trans-Hex-2-enoyl-CoA + H2O (R04749, EC 4.2.1.17). Catalysed by enoyl-CoA hydratase: 127073179; enoyl-CoA hydratase/3-hydroxyacyl-CoA dehydrogenase: 127116760, 127073182, 127073286.
Step 23: (S)-Hydroxyhexanoyl-CoA <=> 3-Oxohexanoyl-CoA. (S)-Hydroxyhexanoyl-CoA + NAD+ <=> 3-Oxohexanoyl-CoA + NADH + H+ (R04748, EC 1.1.1.211, 1.1.1.35). Catalysed by enoyl-CoA hydratase/3-hydroxyacyl-CoA dehydrogenase: 127116760, 127073182, 127073286.
Step 24: 3-Oxohexanoyl-CoA <=> Butanoyl-CoA + Acetyl-CoA. Acetyl-CoA + Butanoyl-CoA <=> CoA + 3-Oxohexanoyl-CoA (R01177, EC 2.3.1.16, 2.3.1.9). Catalysed by acetyl-CoA C-acetyltransferase: 127117482, 127138281; acetyl-CoA acyltransferase 1: 127092337, 127101654.
Step 25: Butanoyl-CoA => Crotonoyl-CoA. Butanoyl-CoA + FAD <=> FADH2 + Crotonoyl-CoA (R01175, EC 1.3.3.6, 1.3.8.7). Catalysed by acyl-CoA oxidase: 127108386, 127074199, 127120594, 127101190, 127127446; acyl-CoA dehydrogenase: 127073387.
Step 26: Crotonoyl-CoA <=> (S)-3-Hydroxybutanoyl-CoA. (S)-3-Hydroxybutanoyl-CoA <=> Crotonoyl-CoA + H2O (R03026, EC 4.2.1.17). Catalysed by enoyl-CoA hydratase: 127073179; enoyl-CoA hydratase/3-hydroxyacyl-CoA dehydrogenase: 127116760, 127073182, 127073286.
Step 27: (S)-3-Hydroxybutanoyl-CoA <=> Acetoacetyl-CoA. (S)-3-Hydroxybutanoyl-CoA + NAD+ <=> Acetoacetyl-CoA + NADH + H+ (R01975, EC 1.1.1.35). Catalysed by enoyl-CoA hydratase/3-hydroxyacyl-CoA dehydrogenase: 127116760, 127073182, 127073286.
Step 28: Acetoacetyl-CoA <=> Acetyl-CoA. 2 Acetyl-CoA <=> CoA + Acetoacetyl-CoA (R00238, EC 2.3.1.16, 2.3.1.9). Catalysed by acetyl-CoA C-acetyltransferase: 127117482, 127138281; acetyl-CoA acyltransferase 1: 127092337, 127101654.

## Further reactions
* Hexadecanoic acid <=> Palmitoyl-CoA. ATP + Hexadecanoic acid + CoA <=> AMP + Palmitoyl-CoA + Diphosphate (R01280, EC 6.2.1.3). Catalysed by long-chain-fatty-acid---CoA ligase: 127091503, 127091708, 127093068, 127120810, 127098195, 127100676, 127082843, 127083170, 127083295, 127105859, 127132595, 127106688.
* cis,cis-3,6-Dodecadienoyl-CoA <=> trans,cis-Lauro-2,6-dienoyl-CoA (R04756, EC 5.3.3.8). Catalysed by Delta3-Delta2-enoyl-CoA isomerase: 127082257, 127082265, 127128273, 127128274.
* Primary alcohol <=> Aldehyde. Primary alcohol + NAD+ <=> Aldehyde + NADH + H+ (R00623, EC 1.1.1.1). Catalysed by alcohol dehydrogenase: 127127469, 127132009; S-(hydroxymethyl)glutathione dehydrogenase / alcohol dehydrogenase: 127117928, 127078330, 127125951, 127103626, 127103627, 127083543, 127083544; alcohol dehydrogenase class-P: 127121609, 127082484, 127082485, 127082487, 127082490, 127082491, 127082492, 127131098.
* Aldehyde <=> Fatty acid. Aldehyde + NAD+ + H2O <=> Fatty acid + NADH + H+ (R00631, EC 1.2.1.3). Catalysed by aldehyde dehydrogenase (NAD+): 127087220, 127113365, 127087516, 127118315, 127073904, 127092318, 127074638, 127093277, 127075101, 127075102, 127122061, 127080002, 127082829, 127102697, 127105093, 127130575, 127106799, 127107376, 127136968, 127108262; aldehyde dehydrogenase family 7 member A1: 127135842.
* Fatty acid => omega-Hydroxy fatty acid. Fatty acid + Oxygen + [Reduced NADPH---hemoprotein reductase] <=> omega-Hydroxy fatty acid + [Oxidized NADPH---hemoprotein reductase] + H2O (R01348, EC 1.14.14.80). Catalysed by long-chain fatty acid omega-monooxygenase: 127121252, 127084606; long-chain fatty acid omega-monooxygenase: 127076222.

## Modules complete in this genome
* beta-Oxidation, acyl-CoA synthesis (M00086)
* beta-Oxidation (M00087)
